Pathway: Nonribosomal peptide structures - Mariniflexile rhizosphaerae
KEGG pathway marf01054
Organism: Mariniflexile rhizosphaerae (Prokaryotes > Bacteria > Bacteroidota > Mariniflexile)
Projected from a reference pathway through KEGG orthologs, so not all of it need apply to this organism.
Class: Metabolism > Metabolism of terpenoids and polyketides

## Genes
CJ739_2548: Aspartate racemase [K01779; EC 5.1.1.13]
